Glycine, serine and threonine metabolism - Lysinibacillus agricola
KEGG pathway lagr00260
Organism: Lysinibacillus agricola (Prokaryotes > Bacteria > Bacilli > Lysinibacillus)
Derived from the reference map by orthology, which does not show that the pathway is active here.
Class: Metabolism > Amino acid metabolism

[Threonine biosynthesis, aspartate => homoserine => threonine (module M00018, complete in this genome)]
(1) L-Aspartate => 4-Phospho-L-aspartate. ATP + L-Aspartate <=> ADP + 4-Phospho-L-aspartate (R00480, EC 2.7.2.4). Catalysed by aspartate kinase: FJQ98_11490, FJQ98_21275.
(2) 4-Phospho-L-aspartate => L-Aspartate 4-semialdehyde. L-Aspartate 4-semialdehyde + Orthophosphate + NADP+ <=> 4-Phospho-L-aspartate + NADPH + H+ (R02291, EC 1.2.1.11). Catalysed by aspartate-semialdehyde dehydrogenase: FJQ98_06410.
(3) L-Aspartate 4-semialdehyde <=> L-Homoserine. L-Homoserine + NAD+ <=> L-Aspartate 4-semialdehyde + NADH + H+ (R01773, EC 1.1.1.3). Catalysed by homoserine dehydrogenase: FJQ98_02135. Alternatively: L-Homoserine + NADP+ <=> L-Aspartate 4-semialdehyde + NADPH + H+ (R01775, EC 1.1.1.3). Catalysed by homoserine dehydrogenase: FJQ98_02135.
(4) L-Homoserine => O-Phospho-L-homoserine. ATP + L-Homoserine <=> ADP + O-Phospho-L-homoserine (R01771, EC 2.7.1.39). Catalysed by homoserine kinase: FJQ98_23995.
(5) O-Phospho-L-homoserine => L-Threonine. O-Phospho-L-homoserine + H2O <=> L-Threonine + Orthophosphate (R01466, EC 4.2.3.1). Catalysed by threonine synthase: thrC (FJQ98_11120), FJQ98_23990.

[Glycine cleavage system (module M00621, complete in this genome)]
(1) Glycine + Lipoylprotein <=> [Protein]-S8-aminomethyldihydrolipoyllysine + CO2 (R03425, EC 1.4.4.2). Catalysed by glycine cleavage system P protein (glycine dehydrogenase) subunit 1: gcvPA (FJQ98_18700); glycine cleavage system P protein (glycine dehydrogenase) subunit 2: gcvPB (FJQ98_18695).
(2) [Protein]-S8-aminomethyldihydrolipoyllysine + Tetrahydrofolate <=> Dihydrolipoylprotein + 5,10-Methylenetetrahydrofolate + Ammonia (R04125, EC 2.1.2.10). Catalysed by glycine cleavage system T protein (aminomethyltransferase): gcvT (FJQ98_18705).
(3) Dihydrolipoylprotein => Lipoylprotein. Dihydrolipoylprotein + NAD+ <=> Lipoylprotein + NADH + H+ (R03815, EC 1.8.1.4). Catalysed by dihydrolipoyl dehydrogenase: lpdA (FJQ98_04800), lpdA (FJQ98_05215), lpdA (FJQ98_12510), lpdA (FJQ98_17960), lpdA (FJQ98_26130).
(4) From the substrate of step 2: Glycine + Tetrahydrofolate => Ammonia + 5,10-Methylenetetrahydrofolate. Glycine + Tetrahydrofolate + NAD+ <=> 5,10-Methylenetetrahydrofolate + Ammonia + CO2 + NADH + H+ (R01221, EC 1.4.1.27). Catalysed by glycine cleavage system P protein (glycine dehydrogenase) subunit 1: gcvPA; glycine cleavage system P protein (glycine dehydrogenase) subunit 2: gcvPB; dihydrolipoyl dehydrogenase: lpdA; glycine cleavage system T protein (aminomethyltransferase): gcvT.

[Betaine degradation, bacteria, betaine => pyruvate (module M00975, partly present)]
(1) Betaine => N,N-Dimethylglycine. Reaction R13016. No gene is listed for this step.
(2) N,N-Dimethylglycine => Sarcosine. Reaction R01564 or R01565 or R13028. No gene is listed for this step.
(3) Sarcosine => Glycine. Sarcosine + H2O + Oxygen <=> Glycine + Formaldehyde + Hydrogen peroxide (R00610, EC 1.5.3.1). Catalysed by sarcosine oxidase: solA (FJQ98_07525).
(4) Glycine <=> L-Serine. 5,10-Methylenetetrahydrofolate + Glycine + H2O <=> Tetrahydrofolate + L-Serine (R00945, EC 2.1.2.1). Catalysed by glycine hydroxymethyltransferase: FJQ98_03580, FJQ98_23015.
(5) L-Serine => Pyruvate. L-Serine <=> Pyruvate + Ammonia (R00220, EC 4.3.1.17, 4.3.1.19). Catalysed by L-serine dehydratase: sdaAB (FJQ98_05915), sdaAA (FJQ98_05920); threonine dehydratase: ilvA (FJQ98_03200), FJQ98_03370.

[Further reactions]
- 3-Phosphonooxypyruvate <=> O-Phospho-L-serine. O-Phospho-L-serine + 2-Oxoglutarate <=> 3-Phosphonooxypyruvate + L-Glutamate (R04173, EC 2.6.1.52). Catalysed by phosphoserine aminotransferase: serC (FJQ98_18995).
- Betaine aldehyde => Betaine. Betaine aldehyde + NAD+ + H2O <=> Betaine + NADH + 2 H+ (R02565, EC 1.2.1.8). Catalysed by betaine-aldehyde dehydrogenase: FJQ98_09405, FJQ98_13535.
- Betaine aldehyde => Betaine. Betaine aldehyde + NADP+ + H2O <=> Betaine + NADPH + 2 H+ (R02566, EC 1.2.1.8). Catalysed by betaine-aldehyde dehydrogenase: FJQ98_09405, FJQ98_13535.
- L-2,4-Diaminobutanoate => 1,3-Diaminopropane. L-2,4-Diaminobutanoate <=> 1,3-Diaminopropane + CO2 (R07650, EC 4.1.1.86). Catalysed by L-2,4-diaminobutyrate decarboxylase: FJQ98_19595.
- Glycine <=> L-2-Amino-3-oxobutanoic acid. Acetyl-CoA + Glycine <=> CoA + L-2-Amino-3-oxobutanoic acid (R00371, EC 2.3.1.29). Catalysed by glycine C-acetyltransferase: FJQ98_02745.
- Aminoacetone => Methylglyoxal. Aminoacetone + H2O + Oxygen <=> Methylglyoxal + Ammonia + Hydrogen peroxide (R02529, EC 1.4.3.21). Catalysed by primary-amine oxidase: FJQ98_10720.
- L-Threonine => 2-Oxobutanoate. L-Threonine <=> 2-Oxobutanoate + Ammonia (R00996, EC 4.3.1.19). Catalysed by threonine dehydratase: ilvA, FJQ98_03370.
- D-Serine <=> Pyruvate. D-Serine <=> Pyruvate + Ammonia (R00221, EC 4.3.1.18). Catalysed by D-serine dehydratase: FJQ98_09335, FJQ98_15085.
- L-Serine => Phosphatidylserine. CDP-diacylglycerol + L-Serine <=> CMP + Phosphatidylserine (R01800, EC 2.7.8.8). Catalysed by CDP-diacylglycerol---serine O-phosphatidyltransferase: pssA (FJQ98_19835).
- L-Serine => L-Tryptophan. L-Serine + Indoleglycerol phosphate <=> L-Tryptophan + D-Glyceraldehyde 3-phosphate + H2O (R02722, EC 4.2.1.20). Catalysed by tryptophan synthase alpha chain: FJQ98_20160; tryptophan synthase beta chain: trpB (FJQ98_03140), trpB (FJQ98_20165).
- 2-Phospho-D-glycerate <=> 3-Phospho-D-glycerate (R01518, EC 5.4.2.11). Catalysed by 2,3-bisphosphoglycerate-dependent phosphoglycerate mutase: FJQ98_12265, FJQ98_13365.

[Modules complete in this genome]
- Threonine biosynthesis, aspartate => homoserine => threonine (M00018)
- Glycine cleavage system (M00621)
